Organism: Enterococcus pallens ATCC BAA-351. Proteins placed by automatic annotation (unreviewed entries).

Sub-pathway: L-glutamate 5-semialdehyde from L-glutamate
Step 1 of 2: glutamate 5-kinase (EC 2.7.2.11). Genes: proB (UAU_02424, R2QEQ0), proB (UAU_02509, R2QF01)
  L-glutamate + ATP = L-glutamyl 5-phosphate + ADP [RHEA:14877]
Step 2 of 2: glutamate-5-semialdehyde dehydrogenase (EC 1.2.1.41). Genes: proA (UAU_02425, R2T0B6)
  L-glutamate 5-semialdehyde + phosphate + NADP(+) = L-glutamyl 5-phosphate + NADPH + H(+) [RHEA:19541]

Sub-pathway: L-proline from L-glutamate 5-semialdehyde
Step 1 of 1: pyrroline-5-carboxylate reductase (EC 1.5.1.2). Genes: proC (UAU_03658, R2SSR1)
  L-proline + NAD(+) = (S)-1-pyrroline-5-carboxylate + NADH + 2 H(+) [RHEA:14105]
  L-proline + NADP(+) = (S)-1-pyrroline-5-carboxylate + NADPH + 2 H(+) [RHEA:14109]
Step 1 of 1: pyrroline-5-carboxylate reductase (EC 1.5.1.2). Genes: proC (UAU_03469, R2S626), proC (UAU_02360, R2T053)
  L-proline + NADP(+) = (S)-1-pyrroline-5-carboxylate + NADPH + 2 H(+) [RHEA:14109]
  L-proline + NAD(+) = (S)-1-pyrroline-5-carboxylate + NADH + 2 H(+) [RHEA:14105]

Pathway: L-proline biosynthesis (amino-acid biosynthesis) in Enterococcus pallens ATCC BAA-351.
